Pathway: Ascorbate and aldarate metabolism - Haloplanus aerogenes
KEGG pathway haer00053
Organism: Haloplanus aerogenes (Prokaryotes > Archaea > Methanobacteriota > Haloplanus)
Projected from a reference pathway through KEGG orthologs, so not all of it need apply to this organism.
Class: Metabolism > Carbohydrate metabolism

Reactions:
* UDP-glucose => UDP-glucuronate. UDP-glucose + H2O + 2 NAD+ <=> UDP-glucuronate + 2 NADH + 2 H+ (R00286, EC 1.1.1.22). Catalysed by UDPglucose 6-dehydrogenase: DU502_13405.
* D-Glucuronolactone <=> D-Glucarate. D-Glucuronolactone + NAD+ + 2 H2O <=> D-Glucarate + NADH + H+ (R02957, EC 1.2.1.3). Catalysed by aldehyde dehydrogenase (NAD+): DU502_06730.
* 2,5-Dioxopentanoate <=> 2-Oxoglutarate. 2,5-Dioxopentanoate + NADP+ + H2O <=> 2-Oxoglutarate + NADPH + H+ (R00264, EC 1.2.1.3). Catalysed by aldehyde dehydrogenase (NAD+): DU502_06730.
* 5-Dehydro-4-deoxy-D-glucarate <=> 2-Hydroxy-3-oxopropanoate + Pyruvate. 5-Dehydro-4-deoxy-D-glucarate <=> Pyruvate + 2-Hydroxy-3-oxopropanoate (R02754, EC 4.1.2.20). Catalysed by 2-dehydro-3-deoxyglucarate aldolase: DU502_04590.
* 2-Hydroxy-3-oxopropanoate + Pyruvate <=> 2-Dehydro-3-deoxy-D-glucarate (R03277, EC 4.1.2.20). Catalysed by 2-dehydro-3-deoxyglucarate aldolase: DU502_04590.
* D-Galactaro-1,4-lactone <=> 5-Dehydro-4-deoxy-D-glucarate (R10847, EC 5.5.1.27). Catalysed by D-galactarolactone cycloisomerase: DU502_04740.
